Organism: Homo sapiens

Components:
- UMAD1 (UBAP1-MVB12-associated (UMA)-domain containing protein 1, UniProt C9J7I0)
- CHMP2A (Charged multivesicular body protein 2a, UniProt O43633)
- IST1 (IST1 homolog, UniProt P53990)
- CHMP1B (Charged multivesicular body protein 1b, UniProt Q7LBR1)
- PDCD6IP (Programmed cell death 6-interacting protein, UniProt Q8WUM4)
- CHMP6 (Charged multivesicular body protein 6, UniProt Q96FZ7)
- TSG101 (Tumor susceptibility gene 101 protein, UniProt Q99816)
- CHMP4A (Charged multivesicular body protein 4a, UniProt Q9BY43)
- CHMP4B (Charged multivesicular body protein 4b, UniProt Q9H444)
- CHMP1A (Charged multivesicular body protein 1a, UniProt Q9HD42)
- CHMP5 (Charged multivesicular body protein 5, UniProt Q9NZZ3)
- CHMP2B (Charged multivesicular body protein 2b, UniProt Q9UQN3)
- VPS9D1 (VPS9 domain-containing protein 1, UniProt Q9Y2B5)
- CHMP3 (Charged multivesicular body protein 3, UniProt Q9Y3E7)

hu.MAP: huMAP3_10053.1
Evidence: machine learning method evidence used in automatic assertion (ECO:0008004)

Complex: Predicted complex CHMP1A-CHMP1B-CHMP2A-CHMP2B and others
Complex Portal accession: CPX-23057